Organism: Cannabis sativa subsp. indica

Inferred computationally, by protein orthology, from the curated rice pathway; names of forms and residue numbers follow that pathway's proteins.

Steps in order:

(1) Methionine adenosyltransferase
Inputs: L-Met + ATP + H2O
Outputs: AdoMet + Pi + PPi
Location: cytosol
Enzyme or catalyst: S-adenosylmethionine synthetases, methionine adenosyltransferase activity (EC 2.5.1.6)
Where:
  L-Met = L-methionine zwitterion
  AdoMet = S-adenosyl-L-methionine zwitterion
  S-adenosylmethionine synthetases = any of Homologues of S-adenosylmethionine synthetase (LOC_OS05G04510.1), PK01346.1
  Homologues of S-adenosylmethionine synthetase (LOC_OS05G04510.1) = any of PK01178.1, PK20936.1
Follows, from another pathway: 5-methyltetrahydropteroyltriglutamate--homocysteine S-methyltransferase
Leads to: step 2

(2) 1-aminocyclopropane-1-carboxylate synthase
Inputs: AdoMet
Outputs: 5'-methylthioadenosine + 1-aminocyclopropane-1-carboxylate
Location: cytosol
Enzyme or catalyst: aminocyclopropane carboxylate synthetase, 1-aminocyclopropane-1-carboxylate synthase activity (EC 4.4.1.14)
Where:
  5'-methylthioadenosine = 5'-S-methyl-5'-thioadenosine
  1-aminocyclopropane-1-carboxylate = 1-aminocyclopropanecarboxylic acid
  aminocyclopropane carboxylate synthetase = any of Homologues of aminocyclopropane carboxylate synthase (LOC_OS04G48850.1), PK25169.1, PK07569.1
  Homologues of aminocyclopropane carboxylate synthase (LOC_OS04G48850.1) = any of PK25762.1, PK13425.1
Leads to: step 3
Leads on, in another pathway, to: 1-aminocyclopropane-1-carboxylate oxidase

(3) Methylthioadenosine nucleosidase
Inputs: 5'-methylthioadenosine + H2O
Outputs: 5-methylthioribose + Ade
Location: cytosol
Enzyme or catalyst: PK09968.1, methylthioadenosine nucleosidase activity (EC 3.2.2.16)
Where:
  5-methylthioribose = S-methyl-5-thio-D-ribose
  Ade = adenine
Leads to: step 4

(4) 5-methylthioribose kinase
Inputs: ATP + 5-methylthioribose
Outputs: ADP + 5-methylthioribose-1-phosphate
Location: cytosol
Enzyme or catalyst: PK22540.1, S-methyl-5-thioribose kinase activity (EC 2.7.1.100)
Where:
  5-methylthioribose-1-phosphate = S-methyl-5-thio-alpha-D-ribose 1-phosphate
Leads to: step 5

(5) 5-methylthioribose-1-phosphate isomerase
Inputs: 5-methylthioribose-1-phosphate
Outputs: 5-methylthioribulose-1-phosphate
Location: cytosol
Enzyme or catalyst: PK04045.1, S-methyl-5-thioribose-1-phosphate isomerase activity (EC 5.3.1.23)
Where:
  5-methylthioribulose-1-phosphate = S-methyl-5-thio-D-ribulose 1-phosphate

Genes (10): PK01178.1, PK01346.1, PK04045.1, PK07569.1, PK09968.1, PK13425.1, PK20936.1, PK22540.1, PK25169.1, PK25762.1

These steps make up the pathway: Methionine salvage pathway
Plant Reactome R-CSK-1119624; GO: L-methionine salvage (GO:0071267)

Parent pathway: Amino acid metabolism